EMBL GEMs Pseudonocardia autotrophica DSM 43083: Aromatic Compounds Degradation, B Ketoadipate pathway
Organism: Pseudonocardia autotrophica DSM 43083
10 reactions and 10 genes.
The model file names no subsystems; reactions are grouped by the subsystem or pathway that their identifiers have in BiGG, VMH, KEGG or MetaCyc, so a group may be only a fragment of its pathway.

reaction | equation | compartment | EC | gene rule | PMID
4HBHYOX: 4 hydroxybenzoate NADPHoxygen oxidoreductase  3 hydroxylating | 4-Hydroxybenzoate + H+ + Nicotinamide adenine dinucleotide phosphate - reduced + O2 -> H2O + Nicotinamide adenine dinucleotide phosphate + 3,4-Dihydroxybenzoate | cytosol | 1.14.13.33 | WP_073576271.1 | -
PCADYOX: Protocatechuate 3 4 dioxygenase | O2 + 3,4-Dihydroxybenzoate -> 2 H+ + Cis,cis-Butadiene-1,2,4-tricarboxylate | cytosol | 1.13.11.3 | WP_062400788.1 and WP_073575500.1 | -
MUCCY_kt: MUCCY kt | H+ + Cis,cis-Butadiene-1,2,4-tricarboxylate -> 4-Carboxymuconolactone | cytosol | 5.5.1.2 | WP_073574286.1 | -
4CMLCL_kt: 4CMLCL kt | H+ + 4-Carboxymuconolactone -> CO2 + 5-Oxo-4,5-dihydrofuran-2-acetate | cytosol | 4.1.1.44 | WP_073576292.1 | -
OXOAEL: 3-oxoadipate enol-lactone hydrolase | H2O + 5-Oxo-4,5-dihydrofuran-2-acetate -> H+ + 3-Oxoadipate | cytosol | 3.1.1.24 | WP_073577467.1 | -
3OADPCOAT: 3-oxoadipate CoA-transferase | Succinyl-CoA + 3-Oxoadipate -> 3-Oxoadipyl-CoA + Succinate | cytosol | 2.8.3.6 | - | -
DHSKDH: Dehydroshikimate dehydratase | 3-Dehydroshikimate -> H2O + 3,4-Dihydroxybenzoate | cytosol | 4.2.1.118 | WP_073575335.1 | -
FERULCOAS: Feruloyl coenzyme A synthetase  AMP forming | ATP + Coenzyme A + Ferulate -> AMP + Diphosphate + Feruloyl-CoA | cytosol | 6.2.1.34 | - | -
FCOAHA: Enoyl coa hydratasealdolase | H2O + Feruloyl-CoA -> Acetyl-CoA + Vanillin | cytosol | 4.1.2.41 | WP_073576243.1 | -
VNTDM: Vanillateoxygen oxidoreductase  demethylating | H+ + Nicotinamide adenine dinucleotide - reduced + O2 + Vanillate -> Formaldehyde + H2O + Nicotinamide adenine dinucleotide + 3,4-Dihydroxybenzoate | cytosol | 1.14.13.82 | WP_073573962.1 and WP_073577387.1 | -

Genes: WP_073576292.1, WP_073576271.1, WP_073575335.1, WP_073576243.1, WP_073574286.1, WP_073577467.1, WP_062400788.1, WP_073575500.1, WP_073573962.1, WP_073577387.1